Lysine metabolism in Mycobacterium lacus DSM 44577
Subsystem of EMBL GEMs Mycobacterium lacus DSM 44577, a genome-scale metabolic model of Mycobacterium lacus DSM 44577. It holds 6 reactions and 4 genes.
The model file names no subsystems; reactions are grouped by the subsystem or pathway that their identifiers have in BiGG, VMH, KEGG or MetaCyc, so a group may be only a fragment of its pathway.

1. Lysine oxygenase, EC 1.13.12.2
   L-Lysine + O2 → CO2 + H+ + H2O + 5-Aminopentanamide  (cytosol)

2. APENTAMAH, EC 3.5.1.30
   H2O + 5-Aminopentanamide → 5-Aminopentanoate + Ammonia  (cytosol)

3. 5-aminopentanoate:2-oxoglutarate aminotransferase, EC 2.6.1.48
   2-Oxoglutarate + 5-Aminopentanoate ⇌ L-Glutamate + 5-Oxopentanoate  (cytosol)

4. Glutarate-semialdehyde:NAD+ oxidoreductase, EC 1.2.1.20
   H2O + NAD+ + 5-Oxopentanoate → 2 H+ + NADH + Glutarate  (cytosol)
   Genes: WP_003419650.1 or WP_085159209.1

5. Glutaryl-CoA synthetase, EC 6.2.1.6
   ATP + CoA + Glutarate → ADP + Phosphate + Glutaryl-CoA  (cytosol)

6. Glutaryl-CoA dehydrogenase (citosol), EC 1.3.99.7
   FAD + H+ + Glutaryl-CoA → Crotonoyl-CoA + CO2 + FADH2  (cytosol)
   Genes: WP_085156064.1 or WP_085161763.1